Carbohydrate metabolism > sucrose metabolism > degradation > invertase activities > vacuolar/cell wall invertase inhibitor (VIF2)
Beta vulgaris subsp. vulgaris, MapMan bin assignment (MapMan store resource 534)

Identifier: 3.1.4.1.4
Parent bin: Carbohydrate metabolism > sucrose metabolism > degradation > invertase activities

Genes assigned to this bin (1):
- bv1_013370_zgug
